Thiamine diphosphate biosynthesis in Pseudogulbenkiania ferrooxidans 2002

Class: Cofactor biosynthesis. Proteins placed by automatic annotation (unreviewed entries).

Sub-pathway: thiamine phosphate from 4-amino-2-methyl-5-diphosphomethylpyrimidine and 4-methyl-5-(2-phosphoethyl)-thiazole
Step 1 of 1: thiamine phosphate synthase (EC 2.5.1.3). Genes: thiE (FuraDRAFT_3920, B9Z983)
  4-methyl-5-(2-phosphooxyethyl)-thiazole + 4-amino-2-methyl-5-(diphosphooxymethyl)pyrimidine + H(+) = thiamine phosphate + diphosphate [RHEA:22328]
  2-(2-carboxy-4-methylthiazol-5-yl)ethyl phosphate + 4-amino-2-methyl-5-(diphosphooxymethyl)pyrimidine + 2 H(+) = thiamine phosphate + CO2 + diphosphate [RHEA:47848]
  2-[(2R,5Z)-2-carboxy-4-methylthiazol-5(2H)-ylidene]ethyl phosphate + 4-amino-2-methyl-5-(diphosphooxymethyl)pyrimidine + 2 H(+) = thiamine phosphate + CO2 + diphosphate [RHEA:47844]
Step 1 of 1: thiamine phosphate synthase (EC 2.5.1.3). Genes: thiE (FuraDRAFT_3377, B9Z7P1)
  2-[(2R,5Z)-2-carboxy-4-methylthiazol-5(2H)-ylidene]ethyl phosphate + 4-amino-2-methyl-5-(diphosphooxymethyl)pyrimidine + 2 H(+) = thiamine phosphate + CO2 + diphosphate [RHEA:47844]
  2-(2-carboxy-4-methylthiazol-5-yl)ethyl phosphate + 4-amino-2-methyl-5-(diphosphooxymethyl)pyrimidine + 2 H(+) = thiamine phosphate + CO2 + diphosphate [RHEA:47848]
  4-methyl-5-(2-phosphooxyethyl)-thiazole + 4-amino-2-methyl-5-(diphosphooxymethyl)pyrimidine + H(+) = thiamine phosphate + diphosphate [RHEA:22328]

Sub-pathway: thiamine diphosphate from thiamine phosphate
Step 1 of 1: thiamine-phosphate kinase (EC 2.7.4.16). Genes: thiL (FuraDRAFT_0835, B9YZT6)
  thiamine phosphate + ATP = thiamine diphosphate + ADP [RHEA:15913]

Not placed at a step:
Member: phosphomethylpyrimidine synthase (EC 4.1.99.17). Genes: thiC (FuraDRAFT_3396, B9Z7R0)
  5-amino-1-(5-phospho-beta-D-ribosyl)imidazole + S-adenosyl-L-methionine = 4-amino-2-methyl-5-(phosphooxymethyl)pyrimidine + CO + 5'-deoxyadenosine + formate + L-methionine + 3 H(+) [RHEA:24840]
Member: thiazole synthase (EC 2.8.1.10). Genes: thiG (FuraDRAFT_0495, B9YZG0), thiG (FuraDRAFT_0643, B9Z0M1), thiG (FuraDRAFT_2763, B9Z5X8), thiG (FuraDRAFT_3921, B9Z984)
  [ThiS sulfur-carrier protein]-C-terminal-Gly-aminoethanethioate + 2-iminoacetate + 1-deoxy-D-xylulose 5-phosphate = [ThiS sulfur-carrier protein]-C-terminal Gly-Gly + 2-[(2R,5Z)-2-carboxy-4-methylthiazol-5(2H)-ylidene]ethyl phosphate + 2 H2O + H(+) [RHEA:26297]
Other members. Genes: FuraDRAFT_3376 (B9Z7P0)
